Protoheme biosynthesis in Brassica rapa

Class: Porphyrin-containing compound metabolism. Proteins placed by automatic annotation (unreviewed entries).

Sub-pathway: protoheme from protoporphyrin-IX
Step 1 of 1: protoporphyrin ferrochelatase (EC 4.98.1.1). Genes: Bra007748 (M4CU54), Bra009876 (M4D078), BRAPAZ1V2_A06P44130.2 (A0A3P5YLP2), BRAPAZ1V2_A09P67750.2 (A0A8D9G249)
  heme b + 2 H(+) = protoporphyrin IX + Fe(2+) [RHEA:22584]
